Vesicle trafficking > post-Golgi trafficking > vesicle tethering
Phyllostachys edulis, MapMan bin assignment (PLAZA 5.0)

Identifier: 22.3.4
Parent bin: Vesicle trafficking > post-Golgi trafficking
Child terms with annotated genes: Vesicle trafficking > post-Golgi trafficking > vesicle tethering > RAB-GTPase activities (84); Vesicle trafficking > post-Golgi trafficking > vesicle tethering > Golgin-mediated tethering (15); Vesicle trafficking > post-Golgi trafficking > vesicle tethering > RAB-GTPase activation (43); Vesicle trafficking > post-Golgi trafficking > vesicle tethering > RAB-GTPase guanyl-nucleotide exchange (3); Vesicle trafficking > post-Golgi trafficking > vesicle tethering > RAB-GTPase membrane association (48); Vesicle trafficking > post-Golgi trafficking > vesicle tethering > RAB5-RAB7-dependent pathway (21); Vesicle trafficking > post-Golgi trafficking > vesicle tethering > TRAPP-II complex-specific components (14); Vesicle trafficking > post-Golgi trafficking > vesicle tethering > TRAPP-III-complex-specific components (7); Vesicle trafficking > post-Golgi trafficking > vesicle tethering > GARP/EARP complexes (13); Vesicle trafficking > post-Golgi trafficking > vesicle tethering > HOPS/CORVET tethering complexes (26)

Vesicle trafficking > post-Golgi trafficking > vesicle tethering > RAB-GTPase activities (84):
- PH02Gene01360
- PH02Gene01994
- PH02Gene02444
- PH02Gene03142
- PH02Gene03622
- PH02Gene04008
- PH02Gene04252
- PH02Gene04967
- PH02Gene05049
- PH02Gene05175
- PH02Gene05452
- PH02Gene06056
- PH02Gene06085
- PH02Gene07108
- PH02Gene07430
- PH02Gene07991
- PH02Gene07992
- PH02Gene08346
- PH02Gene08849
- PH02Gene08997
- PH02Gene10865
- PH02Gene10998
- PH02Gene12895
- PH02Gene13119
- PH02Gene13753
- PH02Gene13755
- PH02Gene13988
- PH02Gene14735
- PH02Gene14815
- PH02Gene15077
- PH02Gene15085
- PH02Gene15263
- PH02Gene15274
- PH02Gene15973
- PH02Gene16335
- PH02Gene17155
- PH02Gene17159
- PH02Gene18160
- PH02Gene18221
- PH02Gene18281
- PH02Gene19392
- PH02Gene19774
- PH02Gene20654
- PH02Gene20866
- PH02Gene21467
- PH02Gene21942
- PH02Gene22137
- PH02Gene22153
- PH02Gene24242
- PH02Gene25749
- PH02Gene25750
- PH02Gene25944
- PH02Gene25974
- PH02Gene26552
- PH02Gene27175
- PH02Gene27453
- PH02Gene28927
- PH02Gene29230
- PH02Gene29940
- PH02Gene30373
- PH02Gene32090
- PH02Gene32594
- PH02Gene33042
- PH02Gene33365
- PH02Gene34002
- PH02Gene34755
- PH02Gene36189
- PH02Gene36284
- PH02Gene36513
- PH02Gene39890
- PH02Gene40724
- PH02Gene41131
- PH02Gene41247
- PH02Gene42144
- PH02Gene44273
- PH02Gene44425
- PH02Gene45099
- PH02Gene45509
- PH02Gene46322
- PH02Gene47056
- PH02Gene47746
- PH02Gene47984
- PH02Gene49849
- PH02Gene50060

Vesicle trafficking > post-Golgi trafficking > vesicle tethering > Golgin-mediated tethering (15):
- PH02Gene13906
- PH02Gene42345
- PH02Gene18523
- PH02Gene33650
- PH02Gene18905
- PH02Gene15124
- PH02Gene32585
- PH02Gene12010
- PH02Gene37035
- PH02Gene00462
- PH02Gene40029
- PH02Gene09922
- PH02Gene37870
- PH02Gene04281
- PH02Gene01386

Vesicle trafficking > post-Golgi trafficking > vesicle tethering > RAB-GTPase activation (43):
- PH02Gene00110
- PH02Gene03114
- PH02Gene04712
- PH02Gene04945
- PH02Gene05852
- PH02Gene07082
- PH02Gene09433
- PH02Gene10380
- PH02Gene13640
- PH02Gene14316
- PH02Gene15987
- PH02Gene15993
- PH02Gene15995
- PH02Gene16209
- PH02Gene16775
- PH02Gene18604
- PH02Gene18672
- PH02Gene21639
- PH02Gene23822
- PH02Gene24114
- PH02Gene24419
- PH02Gene26197
- PH02Gene26225
- PH02Gene27563
- PH02Gene29911
- PH02Gene29912
- PH02Gene31081
- PH02Gene33701
- PH02Gene33778
- PH02Gene34293
- PH02Gene35360
- PH02Gene35663
- PH02Gene36432
- PH02Gene37942
- PH02Gene38612
- PH02Gene38781
- PH02Gene39639
- PH02Gene39753
- PH02Gene39850
- PH02Gene41349
- PH02Gene42967
- PH02Gene43918
- PH02Gene47512

Vesicle trafficking > post-Golgi trafficking > vesicle tethering > RAB-GTPase guanyl-nucleotide exchange (3):
PH02Gene25648, PH02Gene42384, PH02Gene42385

Vesicle trafficking > post-Golgi trafficking > vesicle tethering > RAB-GTPase membrane association (48):
PH02Gene30651, PH02Gene50247, PH02Gene07101, PH02Gene46739, PH02Gene28678, PH02Gene02817, PH02Gene14269, PH02Gene41219, PH02Gene03655, PH02Gene00164, PH02Gene41096, PH02Gene14240, PH02Gene11840, PH02Gene17500, PH02Gene26749, PH02Gene14054, PH02Gene40087, PH02Gene47213, PH02Gene00212, PH02Gene40591, PH02Gene15368, PH02Gene47212, PH02Gene26636, PH02Gene19216, PH02Gene30746,
PH02Gene27147, PH02Gene17275, PH02Gene47224, PH02Gene46985, PH02Gene07044, PH02Gene14055, PH02Gene18039, PH02Gene06746, PH02Gene20658, PH02Gene48551, PH02Gene12229, PH02Gene03395, PH02Gene40592, PH02Gene08220, PH02Gene39161, PH02Gene38756, PH02Gene13202, PH02Gene44849, PH02Gene03157, PH02Gene11416, PH02Gene36101, PH02Gene06325, PH02Gene37293

Vesicle trafficking > post-Golgi trafficking > vesicle tethering > RAB5-RAB7-dependent pathway (21):
- PH02Gene04802
- PH02Gene08848
- PH02Gene08997
- PH02Gene10998
- PH02Gene11194
- PH02Gene13894
- PH02Gene19392
- PH02Gene20866
- PH02Gene27175
- PH02Gene28444
- PH02Gene34002
- PH02Gene34467
- PH02Gene34655
- PH02Gene34823
- PH02Gene37390
- PH02Gene39801
- PH02Gene40690
- PH02Gene42517
- PH02Gene45509
- PH02Gene46232
- PH02Gene49136

Vesicle trafficking > post-Golgi trafficking > vesicle tethering > TRAPP-II complex-specific components (14):
PH02Gene03592 PH02Gene05089 PH02Gene07359 PH02Gene14673 PH02Gene14858 PH02Gene24460 PH02Gene28546 PH02Gene34999 PH02Gene35975 PH02Gene36955 PH02Gene37498 PH02Gene41365 PH02Gene50818 PH02Gene51408

Vesicle trafficking > post-Golgi trafficking > vesicle tethering > TRAPP-III-complex-specific components (7):
- PH02Gene31184
- PH02Gene15198
- PH02Gene31028
- PH02Gene22836
- PH02Gene30660
- PH02Gene16795
- PH02Gene06680

Vesicle trafficking > post-Golgi trafficking > vesicle tethering > GARP/EARP complexes (13):
- PH02Gene13604
- PH02Gene27263
- PH02Gene38326
- PH02Gene30434
- PH02Gene09442
- PH02Gene12532
- PH02Gene43449
- PH02Gene41924
- PH02Gene01608
- PH02Gene21141
- PH02Gene02981
- PH02Gene45022
- PH02Gene20855

Vesicle trafficking > post-Golgi trafficking > vesicle tethering > HOPS/CORVET tethering complexes (26):
- PH02Gene29220
- PH02Gene21256
- PH02Gene23542
- PH02Gene41209
- PH02Gene45317
- PH02Gene22791
- PH02Gene36166
- PH02Gene43443
- PH02Gene24660
- PH02Gene04442
- PH02Gene20632
- PH02Gene47847
- PH02Gene10052
- PH02Gene26234
- PH02Gene40877
- PH02Gene10222
- PH02Gene00337
- PH02Gene07425
- PH02Gene20688
- PH02Gene14873
- PH02Gene31638
- PH02Gene30310
- PH02Gene35000
- PH02Gene18642
- PH02Gene31852
- PH02Gene28301
